# Glycerophospholipid metabolism - Clostridium septicum
KEGG pathway csep00564
Organism: Clostridium septicum (Prokaryotes > Bacteria > Clostridia > Clostridium)
The steps and any description are KEGG's general ones. This genome's genes are matched to them by orthology.
Class: Metabolism > Lipid metabolism

Phosphatidylethanolamine (PE) biosynthesis, PA => PS => PE (module M00093, complete in this genome)
(1) Phosphatidate => CDP-diacylglycerol. CTP + Phosphatidate <=> Diphosphate + CDP-diacylglycerol (R01799, EC 2.7.7.41). Catalysed by phosphatidate cytidylyltransferase: CP523_00720.
(2) CDP-diacylglycerol => Phosphatidylserine. CDP-diacylglycerol + L-Serine <=> CMP + Phosphatidylserine (R01800, EC 2.7.8.8). Catalysed by CDP-diacylglycerol---serine O-phosphatidyltransferase: pssA (CP523_04095).
(3) Phosphatidylserine => Phosphatidylethanolamine. Phosphatidylserine <=> Phosphatidylethanolamine + CO2 (R02055, EC 4.1.1.65). Catalysed by phosphatidylserine decarboxylase: CP523_07955.

Further reactions
- 1,2-Diacyl-sn-glycerol => Phosphatidate. ATP + 1,2-Diacyl-sn-glycerol <=> ADP + Phosphatidate (R02240, EC 2.7.1.107). Catalysed by diacylglycerol kinase (ATP): CP523_02200; diacylglycerol kinase (ATP): CP523_04090.
- sn-Glycero-3-phosphocholine => sn-Glycerol 3-phosphate + Choline. sn-Glycero-3-phosphocholine + H2O <=> Choline + sn-Glycerol 3-phosphate (R01030, EC 3.1.4.46). Catalysed by glycerophosphoryl diester phosphodiesterase: CP523_03385, CP523_03805.
- sn-Glycerol 3-phosphate <=> Glycerone phosphate. sn-Glycerol 3-phosphate + NAD+ <=> Glycerone phosphate + NADH + H+ (R00842, EC 1.1.1.94). Catalysed by glycerol-3-phosphate dehydrogenase (NAD(P)+): CP523_01015.
- 1-Acyl-sn-glycerol 3-phosphate => Phosphatidate. Phosphatidate + CoA <=> 1-Acyl-sn-glycerol 3-phosphate + Acyl-CoA (R02241, EC 2.3.1.51). Catalysed by 1-acyl-sn-glycerol-3-phosphate acyltransferase: CP523_01955, CP523_04060, CP523_07125.
- sn-Glycerol 3-phosphate <=> Glycerone phosphate. sn-Glycerol 3-phosphate + NADP+ <=> Glycerone phosphate + NADPH + H+ (R00844, EC 1.1.1.94). Catalysed by glycerol-3-phosphate dehydrogenase (NAD(P)+): CP523_01015.
- sn-Glycerol 3-phosphate <=> Glycerone phosphate. sn-Glycerol 3-phosphate + FAD <=> Glycerone phosphate + FADH2 (R00848, EC 1.1.5.3). Catalysed by glycerol-3-phosphate dehydrogenase: CP523_05955.
- sn-Glycero-3-phosphoethanolamine => Ethanolamine + sn-Glycerol 3-phosphate. sn-Glycero-3-phosphoethanolamine + H2O <=> Ethanolamine + sn-Glycerol 3-phosphate (R01470, EC 3.1.4.46). Catalysed by glycerophosphoryl diester phosphodiesterase: CP523_03385, CP523_03805.
- CDP-diacylglycerol => Phosphatidylglycerophosphate. CDP-diacylglycerol + sn-Glycerol 3-phosphate <=> CMP + Phosphatidylglycerophosphate (R01801, EC 2.7.8.5). Catalysed by CDP-diacylglycerol---glycerol-3-phosphate 3-phosphatidyltransferase: pgsA (CP523_00605).
- Phosphatidylglycerol => Cardiolipin. 2 Phosphatidylglycerol <=> Cardiolipin + Glycerol (R07390, EC 2.7.8.-). Catalysed by cardiolipin synthase A/B: cls (CP523_06735), cls (CP523_07045), cls (CP523_11365).

Modules complete in this genome
- Phosphatidylethanolamine (PE) biosynthesis, PA => PS => PE (M00093)
